Organism: Solanum tuberosum
Source: MapMan bin assignment (PLAZA 5.0)

Component TRAPPC11 (1):
LOC102600667

Component TRAPPC12 (1):
LOC102588015

MapMan bin: Vesicle trafficking > post-Golgi trafficking > vesicle tethering > TRAPP-III-complex-specific components
Identifier: 22.3.4.7
Parent bin: Vesicle trafficking > post-Golgi trafficking > vesicle tethering
Child terms with annotated genes: Vesicle trafficking > post-Golgi trafficking > vesicle tethering > TRAPP-III-complex-specific components > component TRAPPC11 (1); Vesicle trafficking > post-Golgi trafficking > vesicle tethering > TRAPP-III-complex-specific components > component TRAPPC12 (1)
